Anaplerotic Reactions in Oligella ureolytica DSM 18253
Subsystem of EMBL GEMs Oligella ureolytica DSM 18253, a genome-scale metabolic model of Oligella ureolytica DSM 18253. It holds 6 reactions and 8 genes.
The model file names no subsystems; reactions are grouped by the subsystem or pathway that their identifiers have in BiGG, VMH, KEGG or MetaCyc, so a group may be only a fragment of its pathway.

1. Isocitrate lyase (ICL), EC 4.1.3.1
   Isocitrate → Glyoxylate + Succinate  (cytosol)
   Genes: WP_018573403.1

2. Malate synthase (MALS), EC 2.3.3.9
   Acetyl-CoA + Glyoxylate + H2O → CoA + H+ + L-Malate  (cytosol)
   Genes: WP_018573404.1

3. Malic enzyme (NADP) (ME2), EC 1.1.1.40
   L-Malate + NADP+ → CO2 + NADPH + Pyruvate  (cytosol)
   Genes: WP_018573288.1 or WP_018573308.1

4. Inorganic diphosphatase (PPA), EC 3.6.1.1
   H2O + Diphosphate → H+ + 2 Phosphate  (cytosol)
   Genes: WP_018573199.1 or WP_018574513.1 or WP_018574534.1

5. Inorganic triphosphatase (PPA2), EC 3.6.1.25
   H2O + Inorganic triphosphate → H+ + Phosphate + Diphosphate  (cytosol)
   Genes: WP_018573199.1 or WP_018574513.1

6. Phosphoenolpyruvate carboxylase (PPC), EC 4.1.1.31
   CO2 + H2O + Phosphoenolpyruvate → H+ + Oxaloacetate + Phosphate  (cytosol)
   Genes: WP_018574022.1